Sec pathway in Frigoriglobus tundricola PL17

Genome GCF_013128195.2 (Planctomycetota); 6 of 9 orthologous groups present.

- SecA, Preprotein translocase subunit SecA (COG0653): FTUN_RS03125 (WP_171469445.1, 669 aa), FTUN_RS16095 (WP_171471706.1, 1301 aa)
- SecE, Preprotein translocase subunit SecE (COG0690): FTUN_RS32560 (WP_171474566.1, 318 aa)
- SecY, Preprotein translocase subunit SecY (COG0201): FTUN_RS22900 (WP_227254413.1, 512 aa)
- Srp, Signal recognition particle GTPase Srp/Ffh (COG0541): FTUN_RS00770 (WP_171469030.1, 481 aa)
- FtsY, Signal recognition particle GTPase FtsY (COG0552): FTUN_RS36440 (WP_171475228.1, 304 aa)
- YidC, Membrane protein insertase Oxa1/YidC/SpoIIIJ (COG0706): FTUN_RS04250 (WP_171469635.1, 819 aa)
Not found in this genome: SecB (COG1952), SecG (COG1314), Oxa1 (COG1422)
